# Amino acid metabolism > degradation > aromatic amino acid > tyrosine > fumarylacetoacetate hydrolase (FAH)

Organism: Acer truncatum
Source: MapMan bin assignment (PLAZA 5.0)

Genes assigned to this bin (1):
- Atru.chr1.2460

Identifier: 4.2.8.4.4
Parent bin: Amino acid metabolism > degradation > aromatic amino acid > tyrosine
